Multi-process regulation > Programmed Cell Death (PCD) system > PCD suppressor (BI-1)
Chlamydomonas reinhardtii, MapMan bin assignment (PLAZA 5.0)

Identifier: 27.2.3
Parent bin: Multi-process regulation > Programmed Cell Death (PCD) system

Genes assigned to this bin (1):
- CHLRE_01g061807v5 (uncharacterized protein)
